MapMan bin: Solute transport > primary active transport > ABC superfamily > ABC2 family > subfamily ABCG transporter
Species: Physcomitrium patens
Database: MapMan bin assignment (PLAZA 5.0)
Identifier: 24.1.3.2.2
Parent bin: Solute transport > primary active transport > ABC superfamily > ABC2 family

Genes assigned to this bin (46):
- LOC112282502 (pleiotropic drug resistance protein TUR2)
- LOC112282592 (ABC transporter G family member 9)
- LOC112289586 (ABC transporter G family member 10)
- LOC112282319 (ABC transporter G family member 29)
- LOC112291547 (ABC transporter G family member 7)
- Pp3c18_21510
- LOC112294995 (ABC transporter G family member 10)
- LOC112280717 (ABC transporter G family member 11)
- LOC112293168 (ABC transporter G family member 28)
- LOC112293872 (ABC transporter G family member 35)
- LOC112278153 (ABC transporter G family member 10)
- LOC112292470 (ABC transporter G family member 11)
- LOC112286461 (ABC transporter G family member 11)
- LOC112274701 (ABC transporter G family member 31)
- Pp3c12_17520
- LOC112294118 (ABC transporter G family member 22)
- LOC112292717 (uncharacterized LOC112292717)
- LOC112295455 (ABC transporter G family member 31)
- Pp3c8_17020
- LOC112274194 (ABC transporter G family member 28)
- LOC112278459 (ABC transporter G family member 31)
- LOC112280713 (ABC transporter G family member 10)
- LOC112280971 (ABC transporter G family member 11)
- Pp3c19_17390
- LOC112293429 (pleiotropic drug resistance protein 1)
- LOC112281421 (ABC transporter G family member 36)
- LOC112286565 (ABC transporter G family member 6)
- LOC112282302 (ABC transporter G family member 29)
- Pp3c18_21520
- LOC112289987 (ABC transporter G family member 36)
- LOC112295022 (ABC transporter G family member 10)
- LOC112279153 (ABC transporter G family member 31)
- LOC112275337 (ABC transporter G family member 6)
- LOC112283431 (pleiotropic drug resistance protein TUR2)
- LOC112275866 (ABC transporter G family member 6)
- LOC112291207 (ABC transporter G family member 29)
- LOC112283801 (ABC transporter G family member 28)
- LOC112287925 (ABC transporter G family member 11)
- LOC112273104 (ABC transporter G family member 6)
- LOC112274721 (ABC transporter G family member 10)
- LOC112293844 (ABC transporter G family member 39)
- LOC112295709 (pleiotropic drug resistance protein 1)
- LOC112288435 (ABC transporter G family member 26)
- LOC112282497 (ABC transporter G family member 4)
- LOC112283143 (ABC transporter G family member 11)
- LOC112284107 (ABC transporter G family member 9)
